# Lipoic acid metabolism - Xanthomonas bundabergensis
KEGG pathway xbn00785
Organism: Xanthomonas bundabergensis (Prokaryotes > Bacteria > other Gammaproteobacteria > Xanthomonas)
The steps and any description are KEGG's general ones. This genome's genes are matched to them by orthology.
Only part of this genome's gene assignments is listed here.
Class: Metabolism > Metabolism of cofactors and vitamins

## Pyruvate oxidation, pyruvate => acetyl-CoA (module M00307, complete in this genome)
Step 1: Pyruvate + Thiamin diphosphate => 2-(alpha-Hydroxyethyl)thiamine diphosphate. Pyruvate + Thiamin diphosphate <=> 2-(alpha-Hydroxyethyl)thiamine diphosphate + CO2 (R00014, EC 1.2.4.1). Catalysed by pyruvate dehydrogenase E1 component: aceE (AB3X10_20300).
Step 2: 2-(alpha-Hydroxyethyl)thiamine diphosphate + Enzyme N6-(lipoyl)lysine <=> [Dihydrolipoyllysine-residue acetyltransferase] S-acetyldihydrolipoyllysine + Thiamin diphosphate (R03270, EC 1.2.4.1). Catalysed by pyruvate dehydrogenase E1 component: aceE.
Step 3: [Dihydrolipoyllysine-residue acetyltransferase] S-acetyldihydrolipoyllysine => Acetyl-CoA + Enzyme N6-(dihydrolipoyl)lysine. Acetyl-CoA + Enzyme N6-(dihydrolipoyl)lysine <=> CoA + [Dihydrolipoyllysine-residue acetyltransferase] S-acetyldihydrolipoyllysine (R02569, EC 2.3.1.12). Catalysed by pyruvate dehydrogenase E2 component (dihydrolipoyllysine-residue acetyltransferase): aceF (AB3X10_19540).
- Alternative to steps 1-3: Pyruvate => Acetyl-CoA. Pyruvate + CoA + NAD+ <=> Acetyl-CoA + CO2 + NADH + H+ (R00209, EC 1.2.1.104). Catalysed by pyruvate dehydrogenase E1 component: aceE; dihydrolipoyl dehydrogenase: lpdA (AB3X10_10015), lpdA (AB3X10_19535); pyruvate dehydrogenase E2 component (dihydrolipoyllysine-residue acetyltransferase): aceF.
Step 4: Enzyme N6-(dihydrolipoyl)lysine <=> Enzyme N6-(lipoyl)lysine. Enzyme N6-(dihydrolipoyl)lysine + NAD+ <=> Enzyme N6-(lipoyl)lysine + NADH + H+ (R07618, EC 1.8.1.4). Catalysed by dihydrolipoyl dehydrogenase: lpdA.

## Lipoic acid biosynthesis, plants and bacteria, octanoyl-ACP => dihydrolipoyl-E2/H (module M00881, complete in this genome)
Step 1: Octanoyl-[acp] => [Lipoyl-carrier protein E2]-N6-octanoyl-L-lysine. Octanoyl-[acp] + Lipoyl-carrier protein E2 <=> [Lipoyl-carrier protein E2]-N6-octanoyl-L-lysine + Acyl-carrier protein (R12427, EC 2.3.1.181). Catalysed by lipoyl(octanoyl) transferase: lipB (AB3X10_03910).
Step 2: [Lipoyl-carrier protein E2]-N6-octanoyl-L-lysine => Enzyme N6-(dihydrolipoyl)lysine. [Lipoyl-carrier protein E2]-N6-octanoyl-L-lysine + [Fe-S] cluster scaffold protein carrying a [4Fe-4S]2+ cluster + 2 S-Adenosyl-L-methionine + 2 Reduced [2Fe-2S] ferredoxin + 8 H+ <=> Enzyme N6-(dihydrolipoyl)lysine + [Fe-S] cluster scaffold protein + 2 Hydrogen sulfide + 4 Fe2+ + 2 L-Methionine + 2 5'-Deoxyadenosine + 2 Oxidized [2Fe-2S] ferredoxin (R12423, EC 2.8.1.8). Catalysed by lipoyl synthase: lipA (AB3X10_03915).
Step 3: From the substrate of step 1: Octanoyl-[acp] => [Glycine cleavage system H]-N6-octanoyl-L-lysine. Octanoyl-[acp] + Glycine cleavage system H <=> [Glycine cleavage system H]-N6-octanoyl-L-lysine + Acyl-carrier protein (R12428, EC 2.3.1.181). Catalysed by lipoyl(octanoyl) transferase: lipB.
Step 4: [Glycine cleavage system H]-N6-octanoyl-L-lysine => Dihydrolipoylprotein. [Glycine cleavage system H]-N6-octanoyl-L-lysine + [Fe-S] cluster scaffold protein carrying a [4Fe-4S]2+ cluster + 2 S-Adenosyl-L-methionine + 2 Reduced [2Fe-2S] ferredoxin + 8 H+ <=> Dihydrolipoylprotein + [Fe-S] cluster scaffold protein + 2 Hydrogen sulfide + 4 Fe2+ + 2 L-Methionine + 2 5'-Deoxyadenosine + 2 Oxidized [2Fe-2S] ferredoxin (R12424, EC 2.8.1.8). Catalysed by lipoyl synthase: lipA.

## Glycine cleavage system (module M00621, complete in this genome)
Step 1: Glycine + Lipoylprotein <=> [Protein]-S8-aminomethyldihydrolipoyllysine + CO2 (R03425, EC 1.4.4.2). Catalysed by glycine cleavage system P protein (glycine dehydrogenase): gcvP (AB3X10_16410).
Step 2: [Protein]-S8-aminomethyldihydrolipoyllysine + Tetrahydrofolate <=> Dihydrolipoylprotein + 5,10-Methylenetetrahydrofolate + Ammonia (R04125, EC 2.1.2.10). Catalysed by glycine cleavage system T protein (aminomethyltransferase): gcvT (AB3X10_06680).
Step 3: Dihydrolipoylprotein <=> Lipoylprotein. Dihydrolipoylprotein + NAD+ <=> Lipoylprotein + NADH + H+ (R03815, EC 1.8.1.4). Catalysed by dihydrolipoyl dehydrogenase: lpdA.
Step 4: From the substrate of step 2: Glycine + Tetrahydrofolate => Ammonia + 5,10-Methylenetetrahydrofolate. Glycine + Tetrahydrofolate + NAD+ <=> 5,10-Methylenetetrahydrofolate + Ammonia + CO2 + NADH + H+ (R01221, EC 1.4.1.27). Catalysed by glycine cleavage system P protein (glycine dehydrogenase): gcvP; dihydrolipoyl dehydrogenase: lpdA; glycine cleavage system T protein (aminomethyltransferase): gcvT; glycine cleavage system H protein: gcvH (AB3X10_06685).

## Further reactions
- Links Thiamin diphosphate + 3-Methyl-2-oxobutanoic acid and 2-Methyl-1-hydroxypropyl-ThPP. 3-Methyl-2-oxobutanoic acid + Thiamin diphosphate <=> 2-Methyl-1-hydroxypropyl-ThPP + CO2 (R07599, EC 1.2.4.4). Catalysed by 2-oxoisovalerate dehydrogenase E1 component subunit alpha: pdhA (AB3X10_20970).
- Links 2-Methyl-1-hydroxypropyl-ThPP + Enzyme N6-(lipoyl)lysine and Thiamin diphosphate + [Dihydrolipoyllysine-residue (2-methylpropanoyl)transferase] S-(2-methylpropanoyl)dihydrolipoyllysine. 2-Methyl-1-hydroxypropyl-ThPP + Enzyme N6-(lipoyl)lysine <=> [Dihydrolipoyllysine-residue (2-methylpropanoyl)transferase] S-(2-methylpropanoyl)dihydrolipoyllysine + Thiamin diphosphate (R07600, EC 1.2.4.4). Catalysed by 2-oxoisovalerate dehydrogenase E1 component subunit alpha: pdhA.
- Links Thiamin diphosphate + 4-Methyl-2-oxopentanoate and 3-Methyl-1-hydroxybutyl-ThPP. 4-Methyl-2-oxopentanoate + Thiamin diphosphate <=> 3-Methyl-1-hydroxybutyl-ThPP + CO2 (R07601, EC 1.2.4.4). Catalysed by 2-oxoisovalerate dehydrogenase E1 component subunit alpha: pdhA.
- Links 3-Methyl-1-hydroxybutyl-ThPP + Enzyme N6-(lipoyl)lysine and Thiamin diphosphate + [Dihydrolipoyllysine-residue (2-methylpropanoyl)transferase] S-(3-methylbutanoyl)dihydrolipoyllysine. 3-Methyl-1-hydroxybutyl-ThPP + Enzyme N6-(lipoyl)lysine <=> [Dihydrolipoyllysine-residue (2-methylpropanoyl)transferase] S-(3-methylbutanoyl)dihydrolipoyllysine + Thiamin diphosphate (R07602, EC 1.2.4.4). Catalysed by 2-oxoisovalerate dehydrogenase E1 component subunit alpha: pdhA.
- Links Thiamin diphosphate + (S)-3-Methyl-2-oxopentanoic acid and 2-Methyl-1-hydroxybutyl-ThPP. (S)-3-Methyl-2-oxopentanoic acid + Thiamin diphosphate <=> 2-Methyl-1-hydroxybutyl-ThPP + CO2 (R07603, EC 1.2.4.4). Catalysed by 2-oxoisovalerate dehydrogenase E1 component subunit alpha: pdhA.
- Links 2-Methyl-1-hydroxybutyl-ThPP + Enzyme N6-(lipoyl)lysine and Thiamin diphosphate + [Dihydrolipoyllysine-residue (2-methylpropanoyl)transferase] S-(2-methylbutanoyl)dihydrolipoyllysine. 2-Methyl-1-hydroxybutyl-ThPP + Enzyme N6-(lipoyl)lysine <=> [Dihydrolipoyllysine-residue (2-methylpropanoyl)transferase] S-(2-methylbutanoyl)dihydrolipoyllysine + Thiamin diphosphate (R07604, EC 1.2.4.4). Catalysed by 2-oxoisovalerate dehydrogenase E1 component subunit alpha: pdhA.
- [Dihydrolipoyllysine-residue succinyltransferase] S-glutaryldihydrolipoyllysine => Enzyme N6-(dihydrolipoyl)lysine + Glutaryl-CoA. Glutaryl-CoA + Enzyme N6-(dihydrolipoyl)lysine <=> CoA + [Dihydrolipoyllysine-residue succinyltransferase] S-glutaryldihydrolipoyllysine (R02571, EC 2.3.1.61). Catalysed by 2-oxoglutarate dehydrogenase E2 component (dihydrolipoamide succinyltransferase): sucB (AB3X10_10020).
- [Dihydrolipoyllysine-residue succinyltransferase] S-succinyldihydrolipoyllysine => Succinyl-CoA + Enzyme N6-(dihydrolipoyl)lysine. Succinyl-CoA + Enzyme N6-(dihydrolipoyl)lysine <=> CoA + [Dihydrolipoyllysine-residue succinyltransferase] S-succinyldihydrolipoyllysine (R02570, EC 2.3.1.61). Catalysed by 2-oxoglutarate dehydrogenase E2 component (dihydrolipoamide succinyltransferase): sucB.

## Modules complete in this genome
- Glycine cleavage system (M00621)
- Pyruvate oxidation, pyruvate => acetyl-CoA (M00307)
- Lipoic acid biosynthesis, plants and bacteria, octanoyl-ACP => dihydrolipoyl-E2/H (M00881)
